A KEGG organism pathway
Organism: Neisseria lactamica (Prokaryotes > Bacteria > Betaproteobacteria > Neisseria)
Projected from a reference pathway through KEGG orthologs, so not all of it need apply to this organism.

Interactions and regulation (reference wiring, genes placed by orthology):
ptsI activates ptsH by phosphorylation.
ptsH activates NLA_2790 [manXa] by phosphorylation.
NLA_2790 [manXa] is linked to D-Mannose 6-phosphate (relation type not given).
D-Mannose is linked to NLA_2790 [manXa] (relation type not given).
Nitrogen is linked to NLA_14980 [ptsN] (relation type not given).

Genes:
ptsI (NLA_2810): phosphoenolpyruvate-protein phosphotransferase [K08483; EC 2.7.3.9]
ptsH (NLA_2800): sugar transport PTS system phosphocarrier protein HPR [K02784]
NLA_2790: sugar transport PTS system IIA component [K02793; EC 2.7.1.191]
NLA_14980: putative regulatory protein [K02806; EC 2.7.1.-]

This pathway is Phosphotransferase system (PTS) - Neisseria lactamica.
KEGG pathway nla02060
Class: Environmental Information Processing > Membrane transport

The phosphoenolpyruvate (PEP)-dependent phosphotransferase system (PTS) is a major mechanism used by bacteria for uptake of carbohydrates, particularly hexoses, hexitols, and disaccharides, where the source of energy is from PEP. The PTS consists of two general components, enzyme I (EI) and histidine phosphocarrier protein (HPr), and of membrane-bound sugar specific permeases (enzymes II). Each enzyme II (EII) complex consists of one or two hydrophobic integral membrane domains (domains C and D) and two hydrophilic domains (domains A and B). EII complexes may exist as distinct proteins or as a single multidomain protein. The PTS catalyzes the uptake of carbohydrates and their conversion into their respective phosphoesters during transport. There are four successive phosphoryl transfers in the PTS. Initial autophosphorylation of EI, using PEP as a substrate, is followed by transfer of the phosphoryl group from EI to HPr. EIIA catalyzes the self-phosphoryl transfer from HPr after which the phosphoryl group is transferred to histidine or cysteine residues of EIIB. The sugar is transported through the membrane-bound EIIC and is phosphorylated by the appropriate sugar-specific EIIB.
